Hydrogen sulfide biosynthesis in Roseovarius marisflavi

Class: Sulfur metabolism. Proteins placed by automatic annotation (unreviewed entries).

Sub-pathway: sulfite from sulfate
Step 1 of 3: sulfate adenylyltransferase (EC 2.7.7.4); adenylyl-sulfate kinase (EC 2.7.1.25). Genes: cysC (SAMN05444414_11235, A0A1M7A442)
  sulfate + ATP + H(+) = adenosine 5'-phosphosulfate + diphosphate [RHEA:18133]
  adenosine 5'-phosphosulfate + ATP = 3'-phosphoadenylyl sulfate + ADP + H(+) [RHEA:24152]
